Organism: Oceanimonas doudoroffii. Proteins placed by automatic annotation (unreviewed entries).

Other members. Genes: tyrA (B6S08_06910, A0A233RIJ9)

Pathway: prephenate biosynthesis (metabolic intermediate biosynthesis) in Oceanimonas doudoroffii.
